A KEGG organism pathway
Organism: Candidatus Kaiserbacteria bacterium NC_groundwater_79_Ag_B-0.1um_58_26 (Prokaryotes > Bacteria > Bacteria incertae sedis > Bacteria candidate phyla)
Derived from the reference map by orthology, which does not show that the pathway is active here.

## Reactions
- D-Fructose 1,6-bisphosphate => D-Fructose 6-phosphate. D-Fructose 1,6-bisphosphate + H2O <=> D-Fructose 6-phosphate + Orthophosphate (R00762, EC 3.1.3.11). Catalysed by fructose-1,6-bisphosphatase II: glpX (HYS26_03335).
- D-Fructose 1,6-bisphosphate <=> D-Glyceraldehyde 3-phosphate. D-Fructose 1,6-bisphosphate <=> Glycerone phosphate + D-Glyceraldehyde 3-phosphate (R01068, EC 4.1.2.13). Catalysed by fructose-bisphosphate aldolase, class I: HYS26_03340.
- D-Glyceraldehyde 3-phosphate <=> Glycerone phosphate (R01015, EC 5.3.1.1). Catalysed by triosephosphate isomerase (TIM): HYS26_00920.
- D-Fructose 1-phosphate <=> Glycerone phosphate + D-Glyceraldehyde (R02568, EC 4.1.2.13). Catalysed by fructose-bisphosphate aldolase, class I: HYS26_03340.
- D-Allose 6-phosphate <=> D-Allulose 6-phosphate (R09030, EC 5.3.1.6). Catalysed by ribose 5-phosphate isomerase B: HYS26_04505.

The pathway described above: Fructose and mannose metabolism - Candidatus Kaiserbacteria bacterium NC_groundwater_79_Ag_B-0.1um_58_26
KEGG pathway kbn00051
Class: Metabolism > Carbohydrate metabolism
